# Polysaccharide Lyase family PL6

CAZy family.
Mechanism: b-elimination
3D Structure Status: parallel β-helix

Activities (name, then the residues and bonds around the reacting bond, then the reactant):
EC 4.2.2.3: endo-b-D-mannuronate-alginate lyase bDManpA 1,4 bDManpA 1,4 bDManpA 1,4 bDManpA
EC 4.2.2.11: endo-a-L-guluronate-alginate lyase aLGulpA 1,4 aLGulpA 1,4 aLGulpA 1,4 aLGulpA
EC 4.2.2.19: chondroitin B lyase aLIdopA 1,3 bDGalpNAc_4S 1,4 aLIdopA 1,3 bDGalpNAc_4S
EC 4.2.2.26: exo-polyMG-alginate lyase [bDManpA_UNS 1,4 aLGulpA 1,4 bDManpA
EC 4.2.2.26: exo-polyGM-alginate lyase [aLGulpA_UNS 1,4 bDManpA 1,4 aLGulpA
EC 4.2.2.-: endo-polyMG-alginate lyase aLGulpA 1,4 bDManpA 1,4 aLGulpA 1,4 bDManpA
EC 4.2.2.-: endo-polyGM-alginate lyase bDManpA 1,4 aLGulpA 1,4 bDManpA 1,4 aLGulpA
EC 4.2.2.-: alginate lyase (unspecified) bDManpA/aLGulpA 1,4 bDManpA/aLGulpA 1,4 bDManpA/aLGulpA 1,4 bDManpA/aLGulpA
EC 4.2.2.-: exo-a-L-guluronate-alginate lyase [aLGulpA_UNS 1,4 aLGulpA 1,4 aLGulpA
Characterized enzymes:
alginate lyase (MASE_04135), EC 4.2.2.11, 4.2.2.-, 4.2.2.- - Alteromonas macleodii ATCC 27126; GenBank AFS36376.1; subfamily 1
poly-(MG)-lyase / MG-specific alginate lyase (MASE_04180), EC 4.2.2.-, 4.2.2.- - Alteromonas macleodii ATCC 27126; GenBank AFS36385.1
polymannuronic acid-specific alginate lyase (BcelPL6; BACCELL_05351), EC 4.2.2.3 - Bacteroides cellulosilyticus DSM 14838; GenBank EEF87057.1; UniProt E2NM07; PDB 6QPS
poly-(G/MG)-specific exo-alginate lyase (BcAlyPL6), EC 4.2.2.- - Bacteroides clarus YIT 12056; GenBank WP_009122077.1; UniProt A0A1Y4JW59, F3PIZ9; PDB 7DMK; subfamily 1
guluronate-specific alginate lyase (BePL6; NQ546_02560), EC 4.2.2.11 - Bacteroides eggerthii DSM 20697; GenBank UWN88376.1; subfamily 1
G-specific alginate lyase (BoPL6; OU990_24730), EC 4.2.2.11 - Bacteroides ovatus CP926; GenBank WII03612.1; subfamily 1
alginate lyase (Celly_0294), EC 4.2.2.11, 4.2.2.-, 4.2.2.- - Cellulophaga lytica DSM 7489; GenBank ADY28129.1; UniProt F0RHM0; subfamily 1
polyG-specific oligoalginate lyase (OalC6), EC 4.2.2.- - Cellulophaga sp. SY116; GenBank AXF38164.1; subfamily 1
alginate lyase (Aly6; MhALY6), EC 4.2.2.- - Mesonia hitae R32; GenBank XRH68294.1; subfamily 1
alginate lyase (Nonul_2381), EC 4.2.2.11, 4.2.2.-, 4.2.2.- - Nonlabens ulvanivorans PLR; GenBank KEZ92913.1; UniProt A0A084JVC9; subfamily 1
exo-alginate lyase (polyG-specific) (AlyGC), EC 4.2.2.- - Paraglaciecola chathamensis S18K6T; GenBank WP_007984897.1; UniProt A0A1S4NYD7, A0A1S4NYD8, A0A656LHA2, A0AAV3UU16; PDB 5GKD, 5GKQ; subfamily 1
poly(α-L-guluronate) lyase / G-specific alginate lyase (Patl_3640), EC 4.2.2.11 - Paraglaciecola sp. T6c; GenBank ABG42142.1; UniProt A0A9J9BEK3, Q15PP6; PDB 7O77, 7O7T; subfamily 1
alginate lyase (Patl_3659), EC 4.2.2.11, 4.2.2.-, 4.2.2.- - Paraglaciecola sp. T6c; GenBank ABG42161.1; UniProt A0A9J9BCL6, Q15PM7; subfamily 1
poly-(MG)-lyase / MG-specific alginate lyase (Phep_3223), EC 4.2.2.-, 4.2.2.- - Pedobacter heparinus DSM 2366; GenBank ACU05418.1; UniProt C6Y3X5; subfamily 2
chondroitinase B (CslB;ChnB;Phep_0789), EC 4.2.2.19 - Pedobacter heparinus DSM 2366; GenBank ACU03011.1; UniProt Q46079; PDB 1DBG, 1DBO, 1OFL, 1OFM
endolytic alginate lyase (AlyPB1), EC 4.2.2.11 - Photobacterium lutimaris FC615; GenBank QGJ83311.1; UniProt A0A649UYG3
alginate lyase (AlyM2; JFJ09_15340), EC 4.2.2.3, 4.2.2.11 - Pseudoalteromonas arctica M9; GenBank MBZ2193579.1
alginate lyase (AlyP) (fragment), EC 4.2.2.3 - Pseudomonas sp. OS-ALG-9; GenBank BAA01182.1; UniProt Q06365; subfamily 1
poly(α-L-guluronate) lyase / G-specific alginate lyase (Pedsa_0631), EC 4.2.2.11 - Pseudopedobacter saltans DSM 12145; GenBank ADY51207.1; UniProt F0S7Y6; subfamily 1
chondroitinase B (Pedsa3807;Pedsa_3807), EC 4.2.2.19 - Pseudopedobacter saltans DSM 12145; GenBank ADY54336.1; UniProt F0S763; PDB 7O78
alginate lyase (Pedsa_0632), EC 4.2.2.11, 4.2.2.-, 4.2.2.- - Pseudopedobacter saltans DSM 12145; GenBank ADY51208.1; UniProt F0S7Y7; PDB 7O7A, 7O84; subfamily 1
poly-(MG)-lyase / MG-specific alginate lyase (Pedsa_3628), EC 4.2.2.-, 4.2.2.- - Pseudopedobacter saltans DSM 12145; GenBank ADY54157.1; UniProt F0S4Y3; PDB 7O79
alginate lyase (AlyRm1; Rmar_1165), EC 4.2.2.11, 4.2.2.-, 4.2.2.- - Rhodothermus marinus DSM 4252; GenBank ACY48055.1; UniProt D0MHU7; subfamily 1
poly-(MG)-lyase / MG-specific alginate lyase (AlyRm2; Rmar_1386), EC 4.2.2.-, 4.2.2.- - Rhodothermus marinus DSM 4252; GenBank ACY48275.1; UniProt D0MIG7; subfamily 2
alginate lyase (K4G66_19450; FBLHDAGO_04016), EC 4.2.2.- - Roseihalotalea indica TK19036; GenBank WKN34553.1; UniProt A0AA49JBF5; subfamily 1
poly-(MG)-lyase / MG-specific alginate lyase (Sde_0034), EC 4.2.2.-, 4.2.2.- - Saccharophagus degradans 2-40; GenBank ABD79298.1; UniProt Q21PT1
oligoalginate lyase (polyG-block specific) (OalS6;AlgS6), EC 4.2.2.26, 4.2.2.26 - Shewanella sp. Kz7; GenBank AHC69713.1; UniProt W8DQS7; subfamily 1
polyMG-specific alginate lyase (AlyMG), EC 4.2.2.-, 4.2.2.- - Stenotrophomonas maltophilia KJ-2 / KCTC32000; GenBank AFC88009.1; UniProt I6P4V6; subfamily 1
alginate lyase (OUC-ScCD6; SCO3496; SCE65.32c), EC 4.2.2.3, 4.2.2.11 - Streptomyces coelicolor A3(2); GenBank CAB61820.1; UniProt Q9RKE2; subfamily 2
poly-(MG)-lyase / MG-specific alginate lyase (SVEN_0074), EC 4.2.2.-, 4.2.2.- - Streptomyces venezuelae ATCC 10712; GenBank CCA53362.1; UniProt F2R485; subfamily 2
alginate lyase (TsAly6A), EC 4.2.2.- - Thalassomonas sp. LD5; GenBank ATB23536.1; UniProt A0A290DSU3; subfamily 1
alginate lyase (Aly644), EC 4.2.2.- - uncultured bacterium; GenBank WLF82006.1; subfamily 1
alginate lyase VII (VpAly-VII; LZI70_17425), EC 4.2.2.3, 4.2.2.11 - Vibrio pelagius WXL662; GenBank UTT86148.1; UniProt A0ABY5G7L1
(G-M specific) alginate lyase 6F (PL6F; A6D94_12720), EC 4.2.2.3 - Vibrio splendidus 13B01; GenBank OCH64519.1
polyG-specific alginate lyase (AlyF; VOU01_04904), EC 4.2.2.11 - Vibrio splendidus OU02; GenBank WP_116871951.1; UniProt A0A2S7V3I3; PDB 5Z9T, 6A40, 6ITG, 7BZ0
chondroitinase B (CslB;ChnB;Phep_0789), EC 4.2.2.4 - Pedobacter heparinus DSM 2366; GenBank AAC83384.1; UniProt Q46079; PDB 1DBG, 1DBO, 1OFL, 1OFM